Clusters of the STRING functional association network
Organism: Hungatella hathewayi

Mixed, incl. Oxaloacetate decarboxylase, gamma chain , and DNA glycosylase AlkZ-like: CUN74413.1, CUN74473.1, CUN74623.1, aes, CUN74706.1
Mixed, incl. Chloramphenicol acetyltransferase-like domain superfamily, and Fic/DOC family: CUP19981.1, mlhB_2, rlmH, CUP20090.1, CUP20122.1
Mixed, incl. TraX, and GntP family permease: CUN41513.1, CUN41541.1, ygbN_1, frmB_1, CUN77949.1
Mixed, incl. Toxin-antitoxin complex, and Putative ATP-dependent DNA helicase recG C-terminal: CUN54400.1, CUN81931.1, CUN96569.1, CUN96816.1, CUN96855.1, CUO05923.1, yafQ, CUO07047.1, CUO07071.1, CUO19608.1, CUO26827.1, CUO41925.1, CUO48156.1, CUO48190.1, CUO51730.1, lon, CUO51872.1, CUO51899.1, CUO51930.1, CUO51970.1, CUO51991.1, CUO52014.1, mepA_22, xynZ, CUO52146.1, serA_2, hprA_2, CUO52236.1, CUO52263.1, CUO52279.1, proA_4, ycjP_58, ugpA_48, CUO52373.1, CUO52402.1, CUO78832.1, CUO91404.1, CUO94664.1, CUO94692.1, CUP03837.1, CUP21165.1, CUP21183.1, CUP23341.1, CUP51628.1, CUP52004.1, CUP52037.1
Mostly uncharacterized, incl. D-isomer specific 2-hydroxyacid dehydrogenase, NAD binding domain, and Rescue of stalled ribosome: lon, CUO51872.1, CUO51930.1, CUO51970.1, CUO51991.1, CUO52014.1, mepA_22, xynZ, CUO52146.1, serA_2, hprA_2, CUO52236.1, CUO52263.1, CUO52279.1, proA_4, ycjP_58, ugpA_48, CUO52373.1, CUO52402.1, CUO94664.1, CUO94692.1, CUP52004.1, CUP52037.1
Mixed, incl. D-isomer specific 2-hydroxyacid dehydrogenase, NAD binding domain, and Membrane transport protein: CUO52146.1, serA_2, hprA_2, CUO52236.1, CUO52263.1, CUO52279.1, proA_4, ycjP_58, ugpA_48, CUO52373.1, CUO52402.1
Mixed, incl. D-isomer specific 2-hydroxyacid dehydrogenase, NAD binding domain, and Aldolase/RraA: serA_2, hprA_2, CUO52236.1, CUO52263.1, CUO52279.1, proA_4
Mixed, incl. Rescue of stalled ribosome, and Lon protease (S16) C-terminal proteolytic domain: lon, CUO51872.1, CUO51930.1, CUO51970.1, CUO51991.1, CUO52014.1, CUO94664.1, CUO94692.1, CUP52004.1, CUP52037.1
Mixed, incl. Rescue of stalled ribosome, and Lon protease (S16) C-terminal proteolytic domain: lon, CUO51930.1, CUO51970.1, CUO51991.1, CUO52014.1
Mixed, incl. Toxin-antitoxin complex, and Putative ATP-dependent DNA helicase recG C-terminal: CUN54400.1, CUN81931.1, CUN96569.1, CUN96816.1, CUN96855.1, CUO05923.1, yafQ, CUO07047.1, CUO07071.1, CUO19608.1, CUO26827.1, CUO41925.1, CUO48156.1, CUO48190.1, CUO51730.1, CUO51899.1, CUO78832.1, CUO91404.1, CUP03837.1, CUP21165.1, CUP21183.1, CUP23341.1, CUP51628.1
Mixed, incl. Putative ATP-dependent DNA helicase recG C-terminal, and Fic/DOC family: CUN54400.1, CUN81931.1, CUN96569.1, CUN96816.1, CUN96855.1, CUO07047.1, CUO07071.1, CUO19608.1, CUO41925.1, CUO51730.1, CUO51899.1, CUO78832.1, CUO91404.1, CUP03837.1, CUP23341.1, CUP51628.1
Mixed, incl. Putative ATP-dependent DNA helicase recG C-terminal, and Archaea bacterial proteins of unknown function: CUN54400.1, CUN96816.1, CUN96855.1, CUO19608.1, CUO51730.1, CUO51899.1, CUO78832.1, CUO91404.1, CUP23341.1, CUP51628.1
Putative ATP-dependent DNA helicase recG C-terminal, and HTH domain: CUN54400.1, CUN96816.1, CUN96855.1, CUO51899.1, CUO91404.1
Glycine catabolic process: gcvPB, gcvPA, gcvH, gcvT, glyA2
Toxin-antitoxin complex: CUO05923.1, yafQ, CUO26827.1, CUO48156.1, CUO48190.1, CUP21165.1, CUP21183.1
Mixed, incl. RNA-directed DNA polymerase activity, and Transposase activity: CUN81176.1, ltrA_1, CUO03805.1, CUO42252.1, CUO42276.1, CUO95374.1, CUO95389.1, CUO95420.1, CUO95444.1, CUP03405.1, CUP03429.1, CUP03460.1, CUP03487.1, CUP41643.1, ltrA_2, CUP51518.1
Mixed, incl. RNA-directed DNA polymerase activity, and Helix-turn-helix domain: CUN81176.1, ltrA_1, CUO03805.1, CUO95374.1, CUO95389.1, CUO95420.1, CUO95444.1, CUP41643.1, ltrA_2, CUP51518.1
Mixed, incl. Helix-turn-helix domain, and Transposase domain (DUF772): CUN81176.1, CUO95389.1, CUO95420.1, CUO95444.1, CUP41643.1
Mixed, incl. Carotenoid biosynthesis, and selenocysteinyl-tRNA(Sec) biosynthetic process: CUN43155.1, yccX, CUN43245.1, CUN88259.1, CUN88297.1, CUN97159.1, CUO07981.1, CUO58366.1, CUO58385.1, CUO58410.1, CUO91023.1, CUP48005.1, CUP51903.1, CUP51904.1
DDE transposase sub-family: CUO07981.1, CUO91023.1, CUP48005.1, CUP51903.1, CUP51904.1
Mixed, incl. selenocysteinyl-tRNA(Sec) biosynthetic process, and YheO-like: CUN43155.1, yccX, CUN43245.1, CUO58366.1, CUO58385.1, CUO58410.1
Response to virus, and CRISPR-associated protein (Cas_Csd1): CUO51742.1, CUO51781.1, CUO51798.1, CUO51820.1, CUO63212.1, CUO63248.1, CUO63268.1, CUO63290.1, CUO63313.1, CUO63335.1, CUO63359.1, CUO63385.1
Maintenance of DNA repeat elements, and CRISPR-associated protein (Cas_Csd1): CUO63248.1, CUO63268.1, CUO63290.1, CUO63313.1, CUO63335.1, CUO63359.1, CUO63385.1
Mostly uncharacterized, incl. Sigma-70 region 2 , and MBOAT, membrane-bound O-acyltransferase family: immR_2, CUN43815.1, CUN43854.1, CUN43935.1, CUN43956.1, CUN43986.1, CUN44053.1, dinB_2, IleS, CUN46503.1, rsiV_1, sigV_1, rsiV_2, sigV_2, CUN66953.1, CUN66981.1, CUN67020.1, CUN67055.1, CUN80814.1, CUN80839.1, CUN80875.1, hsdA, CUN96380.1, argI, CUO43929.1, CUO44757.1, sigM_1, CUO56266.1, CUO56289.1, dltB, CUO56351.1, sigM_2, CUO56405.1, sigK_3, CUO97976.1, CUP22244.1, rodA2, CUP40897.1, AlsT, yicJ_2, bglB_4, CUP41908.1, CUP41941.1, sigV_4, CUP41990.1, CUP50973.1, CUP51015.1
Mixed, incl. Sigma-70 region 2 , and PdaC/RsiV-like superfamily: immR_2, CUN43815.1, CUN43854.1, CUN43935.1, CUN43956.1, CUN43986.1, CUN44053.1, dinB_2, IleS, CUN46503.1, rsiV_1, sigV_1, rsiV_2, sigV_2, CUN66981.1, CUN67020.1, CUN67055.1, CUN80814.1, CUN80839.1, CUN80875.1, hsdA, CUN96380.1, CUO44757.1, sigM_1, sigM_2, sigK_3, CUO97976.1, CUP22244.1, rodA2, CUP40897.1, AlsT, yicJ_2, bglB_4, CUP41908.1, CUP41941.1, sigV_4, CUP41990.1
Mixed, incl. Sigma-70 region 2 , and PdaC/RsiV-like superfamily: dinB_2, IleS, CUN46503.1, rsiV_1, sigV_1, rsiV_2, sigV_2, CUN66981.1, CUN67020.1, CUN67055.1, CUN80814.1, CUN80839.1, CUN80875.1, hsdA, CUO44757.1, sigM_1, sigM_2, sigK_3, CUO97976.1, CUP22244.1, rodA2, CUP40897.1, AlsT, yicJ_2, bglB_4, CUP41908.1, CUP41941.1, sigV_4, CUP41990.1
Mixed, incl. Sigma-70 region 2 , and PdaC/RsiV-like superfamily: rsiV_1, sigV_1, rsiV_2, sigV_2, CUO44757.1, sigM_1, sigM_2, sigK_3, CUO97976.1, yicJ_2, bglB_4, CUP41908.1, CUP41941.1, sigV_4, CUP41990.1
RNA polymerase sigma factor 70, region 4 type 2, and PdaC/RsiV-like superfamily: rsiV_1, sigV_1, rsiV_2, sigV_2, sigM_2, sigK_3, CUO97976.1
Mixed, incl. Peptidyl-serine acetylation, and Fibronectin type III-like domain: yicJ_2, bglB_4, CUP41908.1, CUP41941.1, sigV_4, CUP41990.1
Mixed, incl. 4Fe-4S binding domain, and Nitrogen metabolism: CUN42163.1, CUN43434.1, acpP_1, nuoF2, nuoE_1, CUN87224.1, CUN93441.1, rubR2, fccA2, CUO18975.1, norV, nroR, porA_1, CUO54854.1, CUO55215.1, nqo1, CUO55282.1, nqo2, CUO63414.1, acpP_2, CUO81034.1, nuoE_2, CUO82983.1, petC1, CUO89491.1, padH, dmsB, narB, CUO89684.1, glnA_3, hcp, gltD_3, ppsA, CUP21402.1, frdA
Transcription regulator PadR, N-terminal, and Peptidoglycan glycosyltransferase activity: CUN66981.1, CUN67020.1, CUN67055.1, rodA2, CUP40897.1, AlsT
Mixed, incl. Thioredoxin-like [2Fe-2S] ferredoxin, and 4Fe-4S ferredoxin, iron-sulphur binding, conserved site: CUN43434.1, acpP_1, nuoF2, nuoE_1, CUN87224.1, fccA2, CUO18975.1, porA_1, CUO54854.1, CUO55215.1, nqo1, CUO55282.1, nqo2, acpP_2, nuoE_2, CUO82983.1, petC1, CUO89684.1, gltD_3, ppsA, CUP21402.1, frdA
Mixed, incl. Putative zinc-finger, and tRNA 3-end processing: immR_2, CUN43815.1, CUN43854.1, CUN43935.1, CUN43956.1, CUN43986.1
Mixed, incl. Phosphopantetheine, and Quinone binding: CUN43434.1, acpP_1, nuoF2, fccA2, CUO18975.1, porA_1, nqo2, acpP_2, CUO82983.1, petC1, gltD_3, ppsA, CUP21402.1, frdA
Mixed, incl. Peroxiredoxin activity, and MBOAT, membrane-bound O-acyltransferase family: CUO56266.1, CUO56289.1, dltB, CUO56351.1, CUO56405.1
NAD(P)-binding Rossmann-like domain, and NuoE domain: nuoF2, nqo2, acpP_2, petC1, gltD_3
Mixed, incl. endo-1,4-beta-xylanase activity, and ABC transporter substrate binding protein: potA_1, CUN54521.1, CUN54545.1, pdaA_1, CUO17218.1, metN_1, CUO39102.1, CUO39132.1, CUO39156.1, ugtP, pdaA_2, mprF-2, CUP26429.1, CUP26459.1
ABC transporter substrate binding protein, and ABC transporter, permease: potA_1, CUN54521.1, CUN54545.1, metN_1, CUO39102.1, CUO39132.1
Mostly uncharacterized, incl. Helix_turn_helix multiple antibiotic resistance protein, and Positive regulation of biosynthetic process: CUN73060.1, sfsA, CUO25307.1, CUO25341.1, CUO25376.1, CUO25470.1, CUO25510.1, CUO25548.1, ydjF, yqiK, CUO55053.1, CUO55073.1, CUO55099.1, mepA_24, CUO61628.1, mepA_25, CUO61751.1, qmcA_2, CUO61881.1, mutY, hppA1, CUO65213.1, CUO65235.1, CUO65268.1, CUO65296.1, CUO65310.1, rpoE_2, CUO65354.1, CUP00651.1, CUP00668.1, CUP00702.1, CUP00733.1, CUP00753.1, marR_3
Mostly uncharacterized, incl. Helix_turn_helix multiple antibiotic resistance protein, and PspC domain: CUN73060.1, CUO25307.1, CUO25341.1, CUO25376.1, CUO25470.1, CUO25510.1, CUO25548.1, ydjF, yqiK, CUO55053.1, CUO55073.1, CUO55099.1, mepA_24, hppA1, CUO65213.1, CUO65235.1, CUO65268.1, CUO65296.1, CUO65310.1, rpoE_2, CUO65354.1, CUP00651.1, CUP00668.1, CUP00702.1, CUP00733.1, CUP00753.1, marR_3
